Organism: Eragrostis curvula
Source: MapMan bin assignment (PLAZA 5.0)

Protein (2):
EJB05_25137, EJB05_25112

Protein (1):
EJB05_10378

MapMan bin: Photosynthesis > photophosphorylation > linear electron flow > ferredoxin-NADP reductase (FNR) activity > FNR membrane-tethering
Identifier: 1.1.5.2.2
Parent bin: Photosynthesis > photophosphorylation > linear electron flow > ferredoxin-NADP reductase (FNR) activity
Child terms with annotated genes: Photosynthesis > photophosphorylation > linear electron flow > ferredoxin-NADP reductase (FNR) activity > FNR membrane-tethering > FNR-recruitment protein (TROL) (2); Photosynthesis > photophosphorylation > linear electron flow > ferredoxin-NADP reductase (FNR) activity > FNR membrane-tethering > FNR-interacting protein (TIC62) (1)
